L-leucine biosynthesis in Xanthomonas albilineans GPE PC73

Class: Amino-acid biosynthesis. Proteins placed by automatic annotation (unreviewed entries).

Sub-pathway: L-leucine from 3-methyl-2-oxobutanoate
Step 1 of 4: 2-isopropylmalate synthase (EC 2.3.3.13). Genes: leuA (XALc_0755, D2UCH0)
  3-methyl-2-oxobutanoate + acetyl-CoA + H2O = (2S)-2-isopropylmalate + CoA + H(+) [RHEA:21524]
Step 2 of 4: 3-isopropylmalate dehydratase (EC 4.2.1.33). Genes: leuD (XALc_0752, D2UCG7), leuC (XALc_0753, D2UCG8)
  (2R,3S)-3-isopropylmalate = (2S)-2-isopropylmalate [RHEA:32287]
Step 3 of 4: 3-isopropylmalate dehydrogenase (EC 1.1.1.85). Genes: leuB (XALc_0751, D2UC35)
  (2R,3S)-3-isopropylmalate + NAD(+) = 4-methyl-2-oxopentanoate + CO2 + NADH [RHEA:32271]
Step 4 of 4: branched-chain-amino-acid transaminase (EC 2.6.1.42). Genes: XALc_0476 (D2UB58)
  L-valine + 2-oxoglutarate = 3-methyl-2-oxobutanoate + L-glutamate [RHEA:24813]
  L-isoleucine + 2-oxoglutarate = (S)-3-methyl-2-oxopentanoate + L-glutamate [RHEA:24801]
  L-leucine + 2-oxoglutarate = 4-methyl-2-oxopentanoate + L-glutamate [RHEA:18321]
